# Nitrotoluene degradation - Mycobacterium saskatchewanense
KEGG pathway msak00633
Organism: Mycobacterium saskatchewanense (Prokaryotes > Bacteria > Actinomycetota > Mycobacterium)
Genes are placed on KEGG's reference pathway by orthology. The organism may not use every step.
Class: Metabolism > Xenobiotics biodegradation and metabolism

[Reactions]
- 2,4-Diamino-6-nitrotoluene <=> 2,4-Diamino-6-hydroxylaminotoluene (R08034, EC 1.12.99.6). Catalysed by hydrogenase large subunit: MSAS_54530; hydrogenase small subunit: MSAS_54540; uptake hydrogenase small subunit: hybA (MSAS_22780); uptake hydrogenase large subunit: hybC (MSAS_22770).
- 2,4-Diamino-6-nitrotoluene => 4-Acetamido-2-amino-6-nitrotoluene. 2,4-Diamino-6-nitrotoluene + Acetyl-CoA <=> 4-Acetamido-2-amino-6-nitrotoluene + CoA (R08036, EC 2.3.1.5). Catalysed by arylamine N-acetyltransferase: nat (MSAS_29110).
